# Homologous recombination - Raoultibacter timonensis
KEGG pathway rts03440
Organism: Raoultibacter timonensis (Prokaryotes > Bacteria > Actinomycetota > Raoultibacter)
Derived from the reference map by orthology, which does not show that the pathway is active here.
Class: Genetic Information Processing > Replication and repair

Homologous recombination (HR) is essential for the accurate repair of DNA double-strand breaks (DSBs), potentially lethal lesions. HR takes place in the late S-G2 phase of the cell cycle and involves the generation of a single-stranded region of DNA, followed by strand invasion, formation of a Holliday junction, DNA synthesis using the intact strand as a template, branch migration and resolution. It is investigated that RecA/Rad51 family proteins play a central role. The breast cancer susceptibility protein Brca2 and the RecQ helicase BLM (Bloom syndrome mutated) are tumor suppressors that maintain genome integrity, at least in part, through HR.

[Genes]
* CE91St31_28220: hypothetical protein [K07462; EC 3.1.-.-]
* CE91St31_02080: hypothetical protein [K03111]
* CE91St31_32730: hypothetical protein [K03111]
* recF (CE91St31_32930): DNA replication and repair protein RecF [K03629]
* CE91St31_17420: hypothetical protein [K03584]
* recR (CE91St31_07330): recombination protein RecR [K06187]
* recA (CE91St31_17240): protein RecA [K03553]
* polA (CE91St31_13560): DNA polymerase [K02335; EC 2.7.7.7]
* ruvA (CE91St31_10900): Holliday junction ATP-dependent DNA helicase RuvA [K03550]
* ruvB (CE91St31_10910): Holliday junction ATP-dependent DNA helicase RuvB [K03551; EC 5.6.2.4]
* ruvC (CE91St31_10890): crossover junction endodeoxyribonuclease RuvC [K01159; EC 3.1.21.10]
* CE91St31_02270: hypothetical protein [K03655; EC 5.6.2.4]
* recG (CE91St31_15510): ATP-dependent DNA helicase RecG [K03655; EC 5.6.2.4]
* CE91St31_11560: DNA-directed DNA polymerase [K02337; EC 2.7.7.7]
* CE91St31_32940: DNA polymerase III subunit beta [K02338; EC 2.7.7.7]
* CE91St31_07310: hypothetical protein [K02343; EC 2.7.7.7]
* CE91St31_17700: hypothetical protein [K02340; EC 2.7.7.7]
* holB (CE91St31_12390): DNA polymerase III subunit delta' [K02341; EC 2.7.7.7]
* CE91St31_00110: hypothetical protein [K02342; EC 2.7.7.7]
* priA (CE91St31_14400): primosomal protein N' [K04066; EC 5.6.2.4]
